One subsystem of Minicystis-rosea (paromita98/RECONSTRUCTION-OF-GENOME-SCALE-METABOLIC-MODEL), a genome-scale metabolic model of Minicystis rosea: 22 reactions.

1. 3beta-Hydroxyandrost-5-en-17-one:NAD+ 3-oxidoreductase/delta5-delta-4 isomerase, EC 1.1.1.145
   NAD + DHA ⇌ H+ + NADH + Androstenedione  (cytosol)
   KEGG R01837; MetaNetX MNXR107198

2. 3beta-Hydroxyandrost-5-en-17-one:NADP+ 3-oxidoreductase, EC 1.1.1.145
   NADP + DHA ⇌ H+ + NADPH + Androstenedione  (cytosol)

3. Pregnenolone:NAD+ 3-oxidoreductase, EC 1.1.1.145
   NAD + Pregnenolone ⇌ H+ + NADH + Progesterone  (cytosol)
   KEGG R02216; MetaNetX MNXR107382

4. Pregnenolone:NADP+ 3-oxidoreductase, EC 1.1.1.145
   NADP + Pregnenolone ⇌ H+ + NADPH + Progesterone  (cytosol)

5. Testosterone delta5-delat4-isomerase, EC 1.1.1.145
   H+ + NADH + Testosterone ⇌ NAD + Androstenediol  (cytosol)
   KEGG R02499; MetaNetX MNXR107545

6. Testosterone delta5-delat4-isomerase, EC 1.1.1.145
   H+ + NADPH + Testosterone ⇌ NADP + Androstenediol  (cytosol)

7. Cortisol delta5-delat4-isomerase, EC 1.1.1.145
   H+ + NADH + Cortisol ⇌ NAD + 11beta,17alpha,21-Trihydroxypregnenolone  (cytosol)
   KEGG R02840; MetaNetX MNXR107768

8. Cortisol delta5-delat4-isomerase, EC 1.1.1.145
   H+ + NADPH + Cortisol ⇌ NADP + 11beta,17alpha,21-Trihydroxypregnenolone  (cytosol)

9. 3beta-Hydroxy-delta5-steroid:NAD+ 3-oxidoreductase, EC 1.1.1.145
   NAD + 3beta-Hydroxy-delta5-steroid ⇌ H+ + NADH + 3-Oxo-delta5-steroid  (cytosol)
   KEGG R03176; MetaNetX MNXR108004

10. 3-Oxo-delta5-steroid delta5-delat4-isomerase, EC 5.3.3.1
   3-Oxo-delta5-steroid ⇌ 3-Oxo-delta4-steroid  (cytosol)
   KEGG R02644; MetaNetX MNXR107639

11. 17alpha-Hydroxypregnenolone:NAD+ 3-oxidoreductase, EC 1.1.1.145
   NAD + 17alpha-Hydroxypregnenolone ⇌ H+ + NADH + 17alpha-Hydroxyprogesterone  (cytosol)
   KEGG R03327; MetaNetX MNXR108096

12. 17alpha-Hydroxypregnenolone:NADP+ 3-oxidoreductase, EC 1.1.1.145
   NADP + 17alpha-Hydroxypregnenolone ⇌ H+ + NADPH + 17alpha-Hydroxyprogesterone  (cytosol)

13. 21-Hydroxypregnenolone:NAD+ 3-oxidoreductase, EC 1.1.1.145
   NAD + 21-Hydroxypregnenolone ⇌ H+ + NADH + DOC  (cytosol)
   KEGG R04163; MetaNetX MNXR108701

14. 21-Hydroxypregnenolone:NADP+ 3-oxidoreductase, EC 1.1.1.145
   NADP + 21-Hydroxypregnenolone ⇌ H+ + NADPH + DOC  (cytosol)

15. 16alpha-Hydroxyandrost-4-ene-3,17-dione delta5-delat4-isomerase, EC 1.1.1.145
   H+ + NADH + 4-Androsten-16alpha-ol-3,17-dione ⇌ NAD + 16alpha-Hydroxydehydroepiandrosterone  (cytosol)
   KEGG R04678; MetaNetX MNXR109040

16. 16alpha-Hydroxyandrost-4-ene-3,17-dione delta5-delat4-isomerase, EC 1.1.1.145
   H+ + NADPH + 4-Androsten-16alpha-ol-3,17-dione ⇌ NADP + 16alpha-Hydroxydehydroepiandrosterone  (cytosol)

17. 11-Deoxycortisol delta5-delat4-isomerase, EC 1.1.1.145
   H+ + NADH + Cortodoxone ⇌ NAD + 17alpha,21-Dihydroxypregnenolone  (cytosol)
   KEGG R04849; MetaNetX MNXR109163

18. 11-Deoxycortisol delta5-delat4-isomerase, EC 1.1.1.145
   H+ + NADPH + Cortodoxone ⇌ NADP + 17alpha,21-Dihydroxypregnenolone  (cytosol)

19. (2S)-2-Methylacyl-CoA 2-epimerase, EC 5.1.99.4
   (2S)-2-Methylacyl-CoA ⇌ (2R)-2-Methylacyl-CoA  (cytosol)
   KEGG R04729; MetaNetX MNXR109085

20. Delta5-3-ketosteroid isomerase, EC 5.3.3.1
   Campesterol ⇌ Campest-4-en-3beta-ol  (cytosol)
   MetaNetX MNXR111066

21. 3alpha,7alpha-dihydroxy-5beta-cholestanoyl-CoA 25-epimerase, EC 5.1.99.4
   (25R)-3alpha,7alpha-Dihydroxy-5beta-cholestanoyl-CoA ⇌ (25S)-3alpha,7alpha-Dihydroxy-5beta-cholestanoyl-CoA  (cytosol)
   KEGG R08739; MetaNetX MNXR112243

22. 3alpha,7alpha,12alpha-trihydroxy-5beta-cholestan-26-oyl-CoA25-epimerase, EC 5.1.99.4
   3 H+ + (25R)-3alpha,7alpha,12alpha-Trihydroxy-5beta-cholestan-26-oyl-CoA ⇌ (25S)-3alpha,7alpha,12alpha-Trihydroxy-5beta-cholestan-26-oyl-CoA  (cytosol)
   KEGG R08734; MetaNetX MNXR112240

Subsystem: cholesterol degradation to androstenedione III (anaerobic)